Phospholipid metabolism in Thermocrinis ruber

Class: Lipid metabolism. Proteins placed by automatic annotation (unreviewed entries).

Member: acyl phosphate:glycerol-3-phosphate acyltransferase (EC 2.3.1.275). Genes: plsY (THERU_00120, W0DE59)
  an acyl phosphate + sn-glycerol 3-phosphate = a 1-acyl-sn-glycero-3-phosphate + phosphate [RHEA:34075]
Member: phosphate acyltransferase (EC 2.3.1.274). Genes: plsX (THERU_07825, W0DH81)
  a fatty acyl-[ACP] + phosphate = an acyl phosphate + holo-[ACP] [RHEA:42292]
